AGORA2 Pirellula staleyi DSM 6068: Vitamin B6 metabolism
Organism: Pirellula staleyi DSM 6068
6 reactions and 6 genes.
Reactions are grouped by the subsystem they have in other AGORA2 strains.

- D-Erythrose 4-phosphate + H2O + NAD+ <=> 4-Phospho-D-erythronate + 2 H+ + NADH in the cytoplasm. Erythrose 4-phosphate dehydrogenase (EC 1.2.1.72), encoded by PSTA_RS23220.
- 3-Amino-2-oxopropyl phosphate + 1-deoxy-D-xylulose 5-phosphate => 2 H2O + H+ + Pyridoxine 5-phosphate + phosphate in the cytoplasm. pyridoxine 5-phosphate synthase (EC 2.6.99.2), encoded by PSTA_RS10925.
- Glyceraldehyde 3-phosphate + L-glutamine + D-ribulose 5-phosphate(2-) => L-glutamate + 3 H2O + H+ + phosphate + Pyridoxal 5-phosphate in the cytoplasm. Pyridoxine biosynthesis glutamine amidotransferase (EC 2.4.2.-), no gene assigned.
- L-glutamate + 2-Oxo-3-hydroxy-4-phosphobutanoate <=> 2-Oxoglutarate + O-Phospho-4-hydroxy-L-threonine in the cytoplasm. O-Phospho-4-hydroxy-L-threonine:2-oxoglutarate aminotransferase (EC 2.6.1.52), encoded by PSTA_RS23345.
- H2O + O-Phospho-4-hydroxy-L-threonine => 4-Hydroxy-L-threonine + phosphate in the cytoplasm. 4-Hydroxy-L-threonine synthase (EC 4.2.3.1), encoded by PSTA_RS13225 or PSTA_RS03030.
- NAD+ + O-Phospho-4-hydroxy-L-threonine <=> 2-Amino-3-oxo-4-phosphonooxybutyrate + H+ + NADH in the cytoplasm. NAD-dependent threonine 4-phosphate dehydrogenase (EC 1.1.1.262), encoded by PSTA_RS22240.

Genes: PSTA_RS13225, PSTA_RS03030, PSTA_RS23220, PSTA_RS23345, PSTA_RS10925, PSTA_RS22240